Organism: Intestinirhabdus alba. Proteins placed by automatic annotation (unreviewed entries).

Sub-pathway: L-homoserine from L-aspartate
Step 1 of 3: aspartate kinase (EC 2.7.2.4). Genes: lysC (GJV78_20385, A0A6L6IRH8)
  L-aspartate + ATP = 4-phospho-L-aspartate + ADP [RHEA:23776]
Step 1 of 3: aspartate kinase (EC 2.7.2.4); homoserine dehydrogenase (EC 1.1.1.3). Genes: thrA (GJV78_01930, A0A6L6IGL1), GJV78_11985 (A0A6L6IPL9)
  L-aspartate + ATP = 4-phospho-L-aspartate + ADP [RHEA:23776]
  L-homoserine + NAD(+) = L-aspartate 4-semialdehyde + NADH + H(+) [RHEA:15757]
  L-homoserine + NADP(+) = L-aspartate 4-semialdehyde + NADPH + H(+) [RHEA:15761]
Step 2 of 3: aspartate-semialdehyde dehydrogenase (EC 1.2.1.11). Genes: asd (GJV78_21180, A0A6L6ISJ2)
  L-aspartate 4-semialdehyde + phosphate + NADP(+) = 4-phospho-L-aspartate + NADPH + H(+) [RHEA:24284]

Sub-pathway: L-methionine from L-homocysteine (MetE route)
Step 1 of 1: 5-methyltetrahydropteroyltriglutamate--homocysteine S-methyltransferase (EC 2.1.1.14). Genes: metE (GJV78_15385, A0A6L6INU4)
  5-methyltetrahydropteroyltri-L-glutamate + L-homocysteine = tetrahydropteroyltri-L-glutamate + L-methionine [RHEA:21196]

Sub-pathway: L-methionine from L-homocysteine (MetH route)
Step 1 of 1: methionine synthase (EC 2.1.1.13). Genes: metH (GJV78_20355, A0A6L6IS54)
  (6S)-5-methyl-5,6,7,8-tetrahydrofolate + L-homocysteine = (6S)-5,6,7,8-tetrahydrofolate + L-methionine [RHEA:11172]

Sub-pathway: O-succinyl-L-homoserine from L-homoserine
Step 1 of 1: homoserine O-succinyltransferase (EC 2.3.1.46). Genes: metA (GJV78_20330, A0A6L6IV02)
  L-homoserine + succinyl-CoA = O-succinyl-L-homoserine + CoA [RHEA:22008]

Pathway: L-methionine biosynthesis via de novo pathway (amino-acid biosynthesis) in Intestinirhabdus alba.
